# Naphthalene degradation - Marinobacter salinus
KEGG pathway msq00626
Organism: Marinobacter salinus (Prokaryotes > Bacteria > other Gammaproteobacteria > Marinobacter)
The steps and any description are KEGG's general ones. This genome's genes are matched to them by orthology.
Class: Metabolism > Xenobiotics biodegradation and metabolism

## Reactions
  1-Hydroxymethylnaphthalene => 1-Naphthaldehyde. 1-Hydroxymethylnaphthalene + NAD+ <=> 1-Naphthaldehyde + NADH + H+ (R06917, EC 1.1.1.1). Catalysed by alcohol dehydrogenase: BKP64_07305; S-(hydroxymethyl)glutathione dehydrogenase / alcohol dehydrogenase: BKP64_13940.
  (2-Naphthyl)methanol => 2-Naphthaldehyde. (2-Naphthyl)methanol + NAD+ <=> 2-Naphthaldehyde + NADH + H+ (R06927, EC 1.1.1.1). Catalysed by alcohol dehydrogenase: BKP64_07305; S-(hydroxymethyl)glutathione dehydrogenase / alcohol dehydrogenase: BKP64_13940.
